Organism: Spirodela polyrhiza
Source: MapMan bin assignment (PLAZA 5.0)

Membrane-associated (2):
Spipo23G0036700, Spipo29G0017500

Subgroup 2 (1):
Spipo1G0121000

MapMan bin: Nucleotide metabolism > purines > GMP biosynthesis > AMP deaminase activities
Identifier: 6.1.2.1
Parent bin: Nucleotide metabolism > purines > GMP biosynthesis
Child terms with annotated genes: Nucleotide metabolism > purines > GMP biosynthesis > AMP deaminase activities > membrane-associated AMP deaminase (FAC1) (2); Nucleotide metabolism > purines > GMP biosynthesis > AMP deaminase activities > N6-methylated-AMP deaminase (MAPDA/ADAL) (1)
